UMP biosynthesis via salvage pathway in Bullifex porci

Class: Pyrimidine metabolism. Proteins placed by automatic annotation (unreviewed entries).

Sub-pathway: UMP from uridine
Step 1 of 1: uridine/cytidine kinase (EC 2.7.1.48). Genes: FYJ80_00865 (A0A7X2PAK2)
  cytidine + ATP = CMP + ADP + H(+) [RHEA:24674]
  uridine + ATP = UMP + ADP + H(+) [RHEA:16825]

Sub-pathway: uracil from uridine (phosphorylase route)
Step 1 of 1: uridine phosphorylase (EC 2.4.2.3); pyrimidine-nucleoside phosphorylase (EC 2.4.2.2). Genes: udp (FYJ80_04145, A0A7X2PBQ6)
  uridine + phosphate = alpha-D-ribose 1-phosphate + uracil [RHEA:24388]
